UDP-alpha-D-xylose biosynthesis in Ruegeria atlantica

Class: Nucleotide-sugar biosynthesis. Proteins placed by automatic annotation (unreviewed entries).

Other members. Genes: RUM4293_01099 (A0A0P1EL28)
